Organism: Calamus simplicifolius
Source: MapMan bin assignment (PLAZA 5.0)

Genes assigned to this bin (3):
- CALSI_Maker00030425
- CALSI_Maker00041332
- CALSI_Maker00043035

MapMan bin: Chromatin organisation > post-translational histone modification > histone deacetylation > HD1 histone deacetylase family > class-I histone deacetylase activities > SNL-HDA19 histone deacetylase complex > deacetylase component HDA19
Identifier: 12.3.2.1.1.2.1
Parent bin: Chromatin organisation > post-translational histone modification > histone deacetylation > HD1 histone deacetylase family > class-I histone deacetylase activities > SNL-HDA19 histone deacetylase complex
